MapMan bin: RNA biosynthesis > transcriptional regulation > GRF-GIF transcription factor complex
Species: Triticum dicoccoides
Database: MapMan bin assignment (PLAZA 5.0)
Identifier: 15.5.50
Parent bin: RNA biosynthesis > transcriptional regulation
Child terms with annotated genes: RNA biosynthesis > transcriptional regulation > GRF-GIF transcription factor complex > component GRF (17); RNA biosynthesis > transcriptional regulation > GRF-GIF transcription factor complex > cofactor component GIF (5)

RNA biosynthesis > transcriptional regulation > GRF-GIF transcription factor complex > component GRF (17):
- LOC119319427 (growth-regulating factor 10-like)
- LOC119325325 (growth-regulating factor 10-like)
- LOC119330645 (growth-regulating factor 5-like)
- LOC119335919 (growth-regulating factor 2-like)
- LOC119354431 (growth-regulating factor 11-like)
- LOC119359779 (growth-regulating factor 12-like)
- LOC119363597 (growth-regulating factor 11-like)
- LOC119368108 (growth-regulating factor 12-like)
- TRIDC2BG066890
- TRIDC4AG039920
- TRIDC4AG065110
- TRIDC4BG003830
- TRIDC4BG009270
- TRIDC6AG050250
- TRIDC6BG048340
- TRIDC6BG058780
- TRIDC7AG020510

RNA biosynthesis > transcriptional regulation > GRF-GIF transcription factor complex > cofactor component GIF (5):
LOC119294976, LOC119295999, TRIDC4AG039280, TRIDC5AG016900, TRIDC5BG018620
